Organism: Leptospira fluminis. Proteins placed by automatic annotation (unreviewed entries).

Sub-pathway: pyridoxal 5'-phosphate from pyridoxine 5'-phosphate
Step 1 of 1: pyridoxal 5'-phosphate synthase (EC 1.4.3.5). Genes: pdxH (EHO61_12275, A0A4R9GLW5)
  pyridoxine 5'-phosphate + O2 = pyridoxal 5'-phosphate + H2O2 [RHEA:15149]
  pyridoxamine 5'-phosphate + O2 + H2O = pyridoxal 5'-phosphate + H2O2 + NH4(+) [RHEA:15817]

Pathway: pyridoxal 5'-phosphate salvage (cofactor metabolism) in Leptospira fluminis.
